molybdenum cofactor biosynthesis

Organism: Solanum melongena
Source: EggplantCyc enzyme list, placed on PMN pathways by enzyme name (computationally predicted pathway/genome database)

Reactions in order:
1. S-adenosyl-L-methionine + GTP + a reduced two electron carrier => (8S)-3',8-cyclo-7,8-dihydroguanosine 5'-triphosphate + L-methionine + 5'-deoxyadenosine + an oxidized electron carrier + H+ (EC 4.1.99.22; RXN-8340)
   enzyme: GTP 3',8'-cyclase, encoded by SME2.5_00697.1_G00012.1, SME2.5_01175.1_G00010.1
2. (8S)-3',8-cyclo-7,8-dihydroguanosine 5'-triphosphate => cyclic pyranopterin phosphate + diphosphate (EC 4.6.1.17; RXN-17809)
   enzyme: cyclic pyranopterin monophosphate synthase, encoded by SME2.5_00697.1_G00012.1
3. cyclic pyranopterin phosphate + 2 thiocarboxylated [small subunit of molybdopterin synthase] + H2O => molybdopterin + 2 small subunit of molybdopterin synthase + 3 H+ (EC 2.8.1.12; RXN-8342)
   enzyme: molybdopterin synthase, encoded by SME2.5_01096.1_G00008.1
   follows step 5
4. a small subunit of molybdopterin synthase + ATP + H+ => a carboxy-adenylated [small subunit of molybdopterin synthase] + diphosphate (EC 2.7.7.80; RXN-11361)
   enzyme: molybdopterin-synthase adenylyltransferase, encoded by SME2.5_00098.1_G00014.1
5. a carboxy-adenylated [small subunit of molybdopterin synthase] + a [molybdopterin synthase sulfurtransferase]-S-sulfanyl-L-cysteine + a reduced two electron carrier => a thiocarboxylated [small subunit of molybdopterin synthase] + a [molybdopterin synthase sulfurtransferase]-L-cysteine + AMP + an oxidized electron carrier + H+ (EC 2.8.1.11; RXN-12473)
   enzyme: molybdopterin synthase sulfurtransferase, encoded by SME2.5_00098.1_G00014.1
6. H+ + molybdopterin + ATP => adenylyl-molybdopterin + diphosphate (EC 2.7.7.75; RXN-8344)
   enzyme: molybdopterin adenylyltransferase, encoded by SME2.5_00121.1_G00017.1
   follows step 3
7. adenylyl-molybdopterin + molybdate + H+ => MoO2-molybdopterin cofactor + AMP + H2O (EC 2.10.1.1; RXN-8348)
   enzyme: molybdopterin molybdotransferase, encoded by SME2.5_00121.1_G00017.1
8. L-cysteine + an [L-cysteine desulfurase]-L-cysteine <=> L-alanine + an [L-cysteine desulfurase]-S-sulfanyl-L-cysteine (EC 2.8.1.7; RXN0-308)
   enzyme: L-cysteine:[protein cysteine] sulfurtransferase, encoded by SME2.5_01937.1_G00006.1, SME2.5_02025.1_G00006.1, SME2.5_03611.1_G00005.1, SME2.5_00396.1_G00009.1, SME2.5_05777.1_G00001.1, SME2.5_05777.1_G00002.1, SME2.5_05777.1_G00004.1, SME2.5_01260.1_G00010.1

Genes (13): SME2.5_00697.1_G00012.1, SME2.5_01175.1_G00010.1, SME2.5_01096.1_G00008.1, SME2.5_00098.1_G00014.1, SME2.5_00121.1_G00017.1, SME2.5_01937.1_G00006.1, SME2.5_02025.1_G00006.1, SME2.5_03611.1_G00005.1, SME2.5_00396.1_G00009.1, SME2.5_05777.1_G00001.1, SME2.5_05777.1_G00002.1, SME2.5_05777.1_G00004.1, SME2.5_01260.1_G00010.1

Identifier: PWY-6823
Pathway class: Molybdenum-Containing Cofactor Biosynthesis
Linked pathways: molybdopterin -> molybdenum cofactor biosynthesis
Evidence in the reference record: experimental

Summary (from the reference record of this pathway):
General Background The transition element molybdenum (Mo) has been long known as an essential micronutrient across the kingdoms of plants, animals, fungi and bacteria. However, molybdate itself is catalytically inactive and, with the exception of bacterial nitrogenase, needs to be activated through complexation by a special cofactor. There are several molybdenum cofactors, including molybdopterin (MPT), guanylyl molybdenum cofactor (MGD), cytidylyl molybdenum cofactor, or others [PMID 1587808]. The chemical nature and biosynthesis of molybdenum cofactors have been investigated in detail in bacteria [PMID 7836363, 8514783, 8514782, 1587808, 14761975] and plants [PMID 16669776, 16784786, 12147719, 16234918, 9421926]. All of the different cofactors are synthesized from molybdopterin (MPT). The variability of the molybdenum cofactors found in bacteria is achieved by the attachment of GMP, AMP, IMP, or CMP to the phosphate group of MPT. The MPT structure is conserved in all organisms and it has been demonstrated that its biosynthesis is preserved in bacteria and plants alike. It is produced from GTP via cyclic pyranopterin monophosphate (precursor Z) in two steps catalyzed by cyclic pyranopterin monophosphate synthase and molybdopterin synthase [PMID 7890743]. The small subunits of MPT synthases from different organisms (such as the bacterial MoaD protein) contain a double glycine motif at the C terminus. The free carboxylate group of the terminal glycine is activated by an accessory protein (MoeB in bacteria, MOCS3 in humans and Cnx5 in plants) to a carboxy-adenylate form, which is then sulfurylated by a sulfurase, resulting in a thiocarboxylate. Each small subunit in the complex donates the sulfur atom of the thiocarboxylate to cyclic pyranopterin monophosphate, resulting in formation of molybdopterin [PMID 11459846]. The insertion of Mo into molybdopterin, forming the biologically active prosthetic group, is catalyzed in eukaryotes by a multifunctional two-domain protein. The protein first activates molybdopterin to adenylyl-molybdopterin [PMID 15504727, 9341109, 11554796, 12590921, 10823911] and then inserts molybdate into the cofactor in a step that involves AMP cleavage [PMID 16636046, 15504727]. In a somewhat analogous manner, in Escherichia coli the MoeA protein mediates ligation of Mo to molybdopterin while the MogA protein enhances this process in an ATP-dependent manner [PMID 17198377]. The insertion of Mo coincides with the release of copper bound to the molybdopterin dithiolate sulfur [PMID 15306815] which seems to play a more stabilizing role of MPT-AMP than being actively involved in Mo insertion [PMID 16636046]. About This Pathway A difference between the prokaryotic and eukaryotic pathways occurs early in the pathway. In the bacterial pathway, the cysteine desulfurase (IscS) transfers a sulfur atom from L-cysteine directly to the small subunit of the MPT synthase, MoaD. In the eukaryotic pathway the sulfur from L-cysteine is first transferred to a cysteine desulfurylase (NFS1) [PMID 18650437], which transfers it to the sulfurylase domain of MOCS3. The latter transfers the sulfur to the small subunit of the molybdopterin synthase. Other differences between the two pathways are at the enzyme level. Some of the eukaryotic enzymes are fusion proteins with two functional domains, each catalyzing a different step in the pathway, while the bacterial proteins are single domain enzymes and catalyze only a single step.
